A KEGG organism pathway
Organism: Shewanella sp. FDAARGOS_354 (Prokaryotes > Bacteria > other Gammaproteobacteria > Shewanella)
The steps and any description are KEGG's general ones. This genome's genes are matched to them by orthology.

[Reaction sequence 1 (genes listed for only part of it)]
Step 1: L-Glutamate => 4-Aminobutanoate. Reaction R00261. No gene is listed for this step.
Step 2: 4-Aminobutanoate <=> Succinate semialdehyde. 4-Aminobutanoate + 2-Oxoglutarate <=> Succinate semialdehyde + L-Glutamate (R01648, EC 2.6.1.19). Catalysed by 4-aminobutyrate aminotransferase / (S)-3-amino-2-methylpropionate transaminase / 5-aminovalerate transaminase: CEQ32_09560.
Step 3: Succinate semialdehyde => Succinate. Succinate semialdehyde + NAD+ + H2O <=> Succinate + NADH + H+ (R00713, EC 1.2.1.16). Catalysed by succinate-semialdehyde dehydrogenase / glutarate-semialdehyde dehydrogenase: CEQ32_09565. Alternatively: Succinate semialdehyde + NADP+ + H2O <=> Succinate + NADPH + H+ (R00714, EC 1.2.1.16, 1.2.1.79). Catalysed by succinate-semialdehyde dehydrogenase / glutarate-semialdehyde dehydrogenase: CEQ32_09565.

[Further reactions]
- L-Glutamate <=> Ammonia + 2-Oxoglutarate. L-Glutamate + NAD+ + H2O <=> 2-Oxoglutarate + Ammonia + NADH + H+ (R00243, EC 1.4.1.2). Catalysed by glutamate dehydrogenase: CEQ32_03205.
- L-Glutamate <=> Ammonia + 2-Oxoglutarate. L-Glutamate + NADP+ + H2O <=> 2-Oxoglutarate + Ammonia + NADPH + H+ (R00248, EC 1.4.1.13). Catalysed by glutamate synthase (NADPH) large chain: CEQ32_09345; glutamate synthase (NADPH) small chain: CEQ32_09350.
- L-Glutamine + 2-Oxoglutarate => L-Glutamate. 2 L-Glutamate + NADP+ <=> L-Glutamine + 2-Oxoglutarate + NADPH + H+ (R00114, EC 1.4.1.13). Catalysed by glutamate synthase (NADPH) large chain: CEQ32_09345; glutamate synthase (NADPH) small chain: CEQ32_09350.
- L-Glutamate => L-Glutamine. ATP + L-Glutamate + Ammonia <=> ADP + Orthophosphate + L-Glutamine (R00253, EC 6.3.1.2). Catalysed by glutamine synthetase: CEQ32_09595, glnA (CEQ32_17945).
- L-Glutamine => Ammonia + L-Glutamate. L-Glutamine + H2O <=> L-Glutamate + Ammonia (R00256, EC 3.5.1.2, 6.3.5.5). Catalysed by glutaminase: CEQ32_22285; carbamoyl-phosphate synthase large subunit: carB (CEQ32_10875); carbamoyl-phosphate synthase small subunit: CEQ32_10880.
- L-Glutamine => Carbamoyl phosphate. 2 ATP + L-Glutamine + HCO3- + H2O <=> 2 ADP + Orthophosphate + L-Glutamate + Carbamoyl phosphate (R00575, EC 6.3.5.5). Catalysed by carbamoyl-phosphate synthase large subunit: carB; carbamoyl-phosphate synthase small subunit: CEQ32_10880.
- L-Glutamine => D-Glucosamine 6-phosphate. L-Glutamine + D-Fructose 6-phosphate <=> L-Glutamate + D-Glucosamine 6-phosphate (R00768, EC 2.6.1.16). Catalysed by glutamine---fructose-6-phosphate transaminase (isomerizing): glmS (CEQ32_16130), CEQ32_21630.
- L-Glutamine => 5-Phosphoribosylamine. 5-Phosphoribosylamine + Diphosphate + L-Glutamate <=> L-Glutamine + 5-Phospho-alpha-D-ribose 1-diphosphate + H2O (R01072, EC 2.4.2.14). Catalysed by amidophosphoribosyltransferase: CEQ32_01510.
- (S)-1-Pyrroline-5-carboxylate <=> L-Glutamate. (S)-1-Pyrroline-5-carboxylate + NAD+ + 2 H2O <=> L-Glutamate + NADH + H+ (R00707, EC 1.2.1.88). Catalysed by RHH-type transcriptional regulator, proline utilization regulon repressor / proline dehydrogenase / delta 1-pyrroline-5-carboxylate dehydrogenase: CEQ32_20560.
- (S)-1-Pyrroline-5-carboxylate <=> L-Glutamate. (S)-1-Pyrroline-5-carboxylate + NADP+ + 2 H2O <=> L-Glutamate + NADPH + H+ (R00708, EC 1.2.1.88). Catalysed by RHH-type transcriptional regulator, proline utilization regulon repressor / proline dehydrogenase / delta 1-pyrroline-5-carboxylate dehydrogenase: CEQ32_20560.
- L-Alanine <=> Pyruvate. L-Alanine + 2-Oxoglutarate <=> Pyruvate + L-Glutamate (R00258, EC 2.6.1.2). Catalysed by alanine-synthesizing transaminase: CEQ32_05230.
- Pyruvate => L-Alanine. L-Alanine + NAD+ + H2O <=> Pyruvate + Ammonia + NADH + H+ (R00396, EC 1.4.1.1). Catalysed by alanine dehydrogenase: ald (CEQ32_04160).
- L-Alanine => Pyruvate. L-Alanine + Glyoxylate <=> Pyruvate + Glycine (R00369, EC 2.6.1.44). Catalysed by alanine-glyoxylate transaminase / serine-glyoxylate transaminase / serine-pyruvate transaminase: CEQ32_18240.
- L-Aspartate <=> Oxaloacetate. L-Aspartate + 2-Oxoglutarate <=> Oxaloacetate + L-Glutamate (R00355, EC 2.6.1.1). Catalysed by aspartate aminotransferase: CEQ32_04880.
- L-Aspartate => Oxaloacetate. L-Aspartate + H2O + Oxygen <=> Oxaloacetate + Ammonia + Hydrogen peroxide (R00357, EC 1.4.3.16). Catalysed by L-aspartate oxidase: CEQ32_09260.
- L-Asparagine => L-Aspartate. L-Asparagine + H2O <=> L-Aspartate + Ammonia (R00485, EC 3.5.1.1). Catalysed by L-asparaginase: CEQ32_04950; L-asparaginase / beta-aspartyl-peptidase: CEQ32_05585.
- L-Aspartate <=> L-Asparagine. ATP + L-Aspartate + L-Glutamine + H2O <=> AMP + Diphosphate + L-Asparagine + L-Glutamate (R00578, EC 6.3.5.4). Catalysed by asparagine synthase (glutamine-hydrolysing): asnB (CEQ32_00500), asnB (CEQ32_02620).
- L-Aspartate => N6-(1,2-Dicarboxyethyl)-AMP. GTP + IMP + L-Aspartate <=> GDP + Orthophosphate + N6-(1,2-Dicarboxyethyl)-AMP (R01135, EC 6.3.4.4). Catalysed by adenylosuccinate synthase: CEQ32_09635, CEQ32_19900.
- N6-(1,2-Dicarboxyethyl)-AMP => Fumarate. N6-(1,2-Dicarboxyethyl)-AMP <=> Fumarate + AMP (R01083, EC 4.3.2.2). Catalysed by adenylosuccinate lyase: CEQ32_03000.
- L-Aspartate => N-Carbamoyl-L-aspartate. Carbamoyl phosphate + L-Aspartate <=> Orthophosphate + N-Carbamoyl-L-aspartate (R01397, EC 2.1.3.2). Catalysed by aspartate carbamoyltransferase catalytic subunit: CEQ32_09435.
- L-Aspartate => N-(L-Arginino)succinate. ATP + L-Citrulline + L-Aspartate <=> AMP + Diphosphate + N-(L-Arginino)succinate (R01954, EC 6.3.4.5). Catalysed by argininosuccinate synthase: CEQ32_17505.
- N-(L-Arginino)succinate => Fumarate. N-(L-Arginino)succinate <=> Fumarate + L-Arginine (R01086, EC 4.3.2.1). Catalysed by argininosuccinate lyase: CEQ32_17510.

[Compounds on the reference map, across all species]
Ammonia; Pyruvate; L-Glutamate; 2-Oxoglutarate; Oxaloacetate; L-Alanine; Succinate; L-Aspartate; L-Glutamine; Fumarate; L-Asparagine; Citrate; Carbamoyl phosphate; Succinate semialdehyde; 4-Aminobutanoate; D-Glucosamine 6-phosphate; D-Aspartate; N-Carbamoyl-L-aspartate; 2-Oxoglutaramate; N-Acetyl-L-aspartate; 2-Oxosuccinamate; 5-Phosphoribosylamine; N-(L-Arginino)succinate; N6-(1,2-Dicarboxyethyl)-AMP; (S)-1-Pyrroline-5-carboxylate; N-Acetylaspartylglutamate; beta-Citryl-L-glutamate; N-Acetylaspartylglutamylglutamate

This pathway is Alanine, aspartate and glutamate metabolism - Shewanella sp. FDAARGOS_354.
KEGG pathway shf00250
Class: Metabolism > Amino acid metabolism

[Related pathways]
- Glycolysis / Gluconeogenesis; Citrate cycle (TCA cycle); Arginine biosynthesis; Purine metabolism; Pyrimidine metabolism; Glycine, serine and threonine metabolism; Monobactam biosynthesis; Lysine biosynthesis; Arginine and proline metabolism; Histidine metabolism; beta-Alanine metabolism; Cyanoamino acid metabolism; D-Amino acid metabolism; Glutathione metabolism; Amino sugar and nucleotide sugar metabolism; Pyruvate metabolism; Glyoxylate and dicarboxylate metabolism; Butanoate metabolism; C5-Branched dibasic acid metabolism; Nicotinate and nicotinamide metabolism; Pantothenate and CoA biosynthesis; Porphyrin metabolism; Nitrogen metabolism
